Glycogen biosynthesis in Chitinimonas taiwanensis DSM 18899

Class: Glycan biosynthesis. Proteins placed by automatic annotation (unreviewed entries).

Member: glucose-1-phosphate adenylyltransferase (EC 2.7.7.27). Genes: glgC (SAMN02745887_01208, A0A1K2HCB9)
  alpha-D-glucose 1-phosphate + ATP + H(+) = ADP-alpha-D-glucose + diphosphate [RHEA:12120]
Member: starch synthase (EC 2.4.1.21). Genes: glgA (SAMN02745887_01209, A0A1K2HBY3)
  [(1->4)-alpha-D-glucosyl](n) + ADP-alpha-D-glucose = [(1->4)-alpha-D-glucosyl](n+1) + ADP + H(+) [RHEA:18189]
Other members. Genes: glgB (SAMN02745887_02726, A0A1K2HMR5)
